A KEGG organism pathway
Organism: Peribacillus simplex (Prokaryotes > Bacteria > Bacilli > Peribacillus)
Derived from the reference map by orthology, which does not show that the pathway is active here.

## Reaction sequence 1 (genes listed for only part of it)
1) Pyruvate => (R)-2-Methylmalate. Reaction R07399. No gene is listed for this step.
2) (R)-2-Methylmalate <=> 2-Methylmaleate. (R)-2-Methylmalate <=> 2-Methylmaleate + H2O (R03896, EC 4.2.1.35). Catalysed by 3-isopropylmalate/(R)-2-methylmalate dehydratase large subunit: UP17_17715; 3-isopropylmalate/(R)-2-methylmalate dehydratase small subunit: UP17_17710.
3) 2-Methylmaleate <=> D-erythro-3-Methylmalate. 2-Methylmaleate + H2O <=> D-erythro-3-Methylmalate (R03898, EC 4.2.1.35). Catalysed by 3-isopropylmalate/(R)-2-methylmalate dehydratase large subunit: UP17_17715; 3-isopropylmalate/(R)-2-methylmalate dehydratase small subunit: UP17_17710.
4) D-erythro-3-Methylmalate <=> 2-Oxobutanoate. 2-Oxobutanoate + CO2 + NADH + H+ <=> D-erythro-3-Methylmalate + NAD+ (R00994, EC 1.1.1.85). Catalysed by 3-isopropylmalate dehydrogenase: UP17_17720.

## Further reactions
* Pyruvate => (S)-2-Acetolactate. (S)-2-Acetolactate + CO2 <=> 2 Pyruvate (R00226, EC 2.2.1.6). Catalysed by acetolactate synthase I/II/III large subunit: UP17_09430, UP17_17740, UP17_10920; acetolactate synthase I/III small subunit: UP17_17735.
* Itaconate <=> Itaconyl-CoA. ATP + Itaconate + CoA <=> ADP + Orthophosphate + Itaconyl-CoA (R02404, EC 6.2.1.5). Catalysed by succinyl-CoA synthetase alpha subunit: UP17_07715; succinyl-CoA synthetase beta subunit: sucC (UP17_07710).

This pathway is C5-Branched dibasic acid metabolism - Peribacillus simplex.
KEGG pathway bsj00660
Class: Metabolism > Carbohydrate metabolism
